Organism: Salvia bowleyana
Source: MapMan bin assignment (PLAZA 5.0)

Genes assigned to this bin (2):
- SalBow6G5879
- SalBow7G2564

MapMan bin: Amino acid metabolism > biosynthesis > aspartate family > asparagine > L-asparaginase
Identifier: 4.1.2.1.2
Parent bin: Amino acid metabolism > biosynthesis > aspartate family > asparagine
